UDP-alpha-D-xylose biosynthesis in Bythopirellula polymerisocia

Class: Nucleotide-sugar biosynthesis. Proteins placed by automatic annotation (unreviewed entries).

Other members. Genes: Pla144_04640 (A0A5C6D0J8)
